Glycerol degradation via glycerol kinase pathway in Actinopolyspora lacussalsi subsp. righensis

Class: Polyol metabolism. Proteins placed by automatic annotation (unreviewed entries).

Sub-pathway: sn-glycerol 3-phosphate from glycerol
Step 1 of 1: glycerol kinase (EC 2.7.1.30). Genes: glpK (SAMN04487904_102442, A0A1I6YDG9)
  glycerol + ATP = sn-glycerol 3-phosphate + ADP + H(+) [RHEA:21644]
